# Cellular respiration > oxidative phosphorylation > NADH dehydrogenase complex > non-core modules > beta subcomplex > component NDUFB3

Organism: Olea europaea
Source: MapMan bin assignment (PLAZA 5.0)

Genes assigned to this bin (2):
- Oeu000158.1
- Oeu010607.1

Identifier: 2.4.1.4.2.3
Parent bin: Cellular respiration > oxidative phosphorylation > NADH dehydrogenase complex > non-core modules > beta subcomplex
